L-alanine degradation via dehydrogenase pathway in Nocardiopsis mwathae

Class: Amino-acid degradation. Proteins placed by automatic annotation (unreviewed entries).

Sub-pathway: NH(3) and pyruvate from L-alanine
Step 1 of 1: alanine dehydrogenase (EC 1.4.1.1). Genes: HNR23_002707 (A0A7W9YI91)
  L-alanine + NAD(+) + H2O = pyruvate + NH4(+) + NADH + H(+) [RHEA:18405]
